(R)-pantothenate biosynthesis in Arcicella rosea

Class: Cofactor biosynthesis. Proteins placed by automatic annotation (unreviewed entries).

Sub-pathway: (R)-pantoate from 3-methyl-2-oxobutanoate
Step 1 of 2: 3-methyl-2-oxobutanoate hydroxymethyltransferase (EC 2.1.2.11). Genes: panB (HNP25_002810, A0A841EIX9)
  (6R)-5,10-methylene-5,6,7,8-tetrahydrofolate + 3-methyl-2-oxobutanoate + H2O = 2-dehydropantoate + (6S)-5,6,7,8-tetrahydrofolate [RHEA:11824]

Sub-pathway: beta-alanine from L-aspartate
Step 1 of 1: aspartate 1-decarboxylase (EC 4.1.1.11). Genes: panD (HNP25_001611, A0A841ENI7)
  L-aspartate + H(+) = beta-alanine + CO2 [RHEA:19497]

Sub-pathway: (R)-pantothenate from (R)-pantoate and beta-alanine
Step 1 of 1: pantoate--beta-alanine ligase (AMP-forming) (EC 6.3.2.1). Genes: panC (HNP25_001610, A0A841EQI2)
  (R)-pantoate + beta-alanine + ATP = (R)-pantothenate + AMP + diphosphate + H(+) [RHEA:10912]
